A KEGG organism pathway
Organism: Marinitoga aeolica (Prokaryotes > Bacteria > Thermotogota > Marinitoga)
Derived from the reference map by orthology, which does not show that the pathway is active here.
Only part of this genome's gene assignments is listed here.

[Reactions]
* Phenylpyruvate <=> L-Phenylalanine. L-Phenylalanine + 2-Oxoglutarate <=> Phenylpyruvate + L-Glutamate (R00694, EC 2.6.1.1). Catalysed by aspartate aminotransferase: JRV97_08725.

Name of this pathway: Phenylalanine metabolism - Marinitoga aeolica
KEGG pathway maeo00360
Class: Metabolism > Amino acid metabolism
